4-aminobutanoate degradation I

Organism: Hordeum vulgare subsp. vulgare
Source: BarleyCyc enzyme list, placed on PMN pathways by enzyme name (computationally predicted pathway/genome database)

Reaction steps:
1. 4-aminobutanoate + 2-oxoglutarate => succinate semialdehyde + L-glutamate (EC 2.6.1.19; GABATRANSAM-RXN)
   enzyme: 4-aminobutyrate aminotransferase, encoded by HORVU.MOREX.r3.7HG0711940, HORVU.MOREX.r3.2HG0190680
2. succinate semialdehyde + H2O + NAD+ => succinate + NADH + 2 H+ (EC 1.2.1.24; SUCCINATE-SEMIALDEHYDE-DEHYDROGENASE-RXN)
   enzyme: succinate semialdehyde dehydrogenase (NAD+), encoded by HORVU.MOREX.r3.6HG0570900

Genes (3): HORVU.MOREX.r3.7HG0711940, HORVU.MOREX.r3.2HG0190680, HORVU.MOREX.r3.6HG0570900

Identifier: PWY-6535
Synonyms: γ-amino-butyrate shunt; GABA degradation; 4-aminobutyrate degradation I; 4-aminobutanoic acid degradation I
Pathway class: 4-Aminobutanoate Degradation
Part of: GABA shunt II
Linked pathways: 4-aminobutanoate -> putrescine degradation I -> putrescine degradation II; succinate -> TCA cycle I (prokaryotic)
Evidence in the reference record: experimental

Summary (from the reference record of this pathway):
General Background 4-aminobutanoate (GABA) is the major inhibitory neurotransmitter in the mammalian brain. Recent findings suggest that GABA has a role as a signal molecule in plants as well [PMID 15003233]. In animals and plants GABA is produced by the cytosolic enzyme glutamate decarboxylase. The most common path for GABA degradation involves transamination to succinate semialdehyde, followed by oxidation to succinate. Diiferent variants of both enzymes are known. The amino-group acceptor for the transamination can be either 2-oxoglutarate (e.g. in mammalian brain [PMID 13044808]) or pyruvate (e.g. in the plant Arabidopsis thaliana ler ). Different variants of the second enzyme, succinate semialdehyde dehydrogenase, were shown to possess different cofactor requirement, for either NAD+, NADP+, or NAD(P)+. The action of glutamate decarboxylase, γ-aminobutyrate aminotransferase and succinate semialdehyde dehydrogenase, combined, defines a short pathway known as the "GABA shunt", since it can channel glutamate into the TCA cycle I (prokaryotic), bypassing two steps of that cycle. While there is no evidence for a special role for GABA in bacteria, the capabillity to degrade it exists in many strains. GABA is present in the environment as a product of plant and animal tissue decay, and many bacteria can synthesize GABA as an intermediate in the degradation of putrescine (see putrescine degradation). The first indication for a bacterial pathway for GABA degradation was found in Pseudomonas fluorescens [PMID 13654294, 13654295]. While some organisms, like Pseudomonas fluorescens, can grow on GABA as the sole carbon and nitrogen source, others, such as Bacillus subtilis, can grow on it only as a nitrogen source [PMID 8951816, 12123465]. About This Pathway This variant of the pathway includes a 2-oxoglutarate-dependent 4-aminobutyrate transaminase and an NAD+-dependent dehydrogenase. This combination of enzymes has been documented in bacteria and animals and in some plants. The transaminase found in animals and bacteria utilizes 2-oxoglutarate (e.g. in mammalian brain [PMID 13044808]). While this form of enzyme appears to be a minor form in plants, studies of ripening tomatoes have shown that in this plant 2-oxoglutarate-dependent activity is significantly higher (4200 times) than pyruvate-dependent activity [PMID 18713763]. Regarding the hydrogenase, NAD-specific variant have been studied from many bacteria, fungi, plants and animals [PMID 6995433, 18713763, 3190233].
